One subsystem of AGORA2 Corynebacterium accolens ATCC 49725, a genome-scale metabolic model of Corynebacterium accolens ATCC 49725, version 2.01: 10 reactions and 11 genes.

1. 5aizc decarboxylase, EC 4.1.1.21
   5-amino-1-(5-phospho-D-ribosyl)imidazole-4-carboxylate + H+ => 5-amino-1-(5-phospho-D-ribosyl)imidazole + CO2  (cytosol)
   Genes: (HMPREF0276_RS03175 and HMPREF0276_RS03180) or HMPREF0276_RS03175 or HMPREF0276_RS03180

2. Adenosine Deaminase, EC 3.5.4.4
   Adenosine + H2O + H+ => Inosine + Ammonium  (cytosol)
   Genes: HMPREF0276_RS02970

3. Purine-Nucleoside Phosphorylase (Inosine), EC 2.4.2.1, 2.4.2.15
   Inosine + phosphate <=> Hypoxanthine + alpha-D-Ribose 1-phosphate  (cytosol)
   Genes: HMPREF0276_RS02120

4. Purine-Nucleoside Phosphorylase (Deoxyinosine), EC 2.4.2.1, 2.4.2.4
   Deoxyinosine + phosphate <=> 2-Deoxy-D-ribose 1-phosphate + Hypoxanthine  (cytosol)
   Genes: HMPREF0276_RS02120

5. Purine-Nucleoside Phosphorylase (Deoxyadenosine), EC 2.4.2.1
   2-deoxyadenosine + phosphate <=> 2-Deoxy-D-ribose 1-phosphate + Adenine  (cytosol)
   Genes: HMPREF0276_RS02120

6. Purine-Nucleoside Phosphorylase (Deoxyguanosine), EC 2.4.2.1, 2.4.2.4
   Deoxyguanosine + phosphate <=> 2-Deoxy-D-ribose 1-phosphate + Guanine  (cytosol)
   Genes: HMPREF0276_RS02120

7. Purine-Nucleoside Phosphorylase (Guanosine), EC 2.4.2.1, 2.4.2.15
   Guanosine + phosphate <=> Guanine + alpha-D-Ribose 1-phosphate  (cytosol)
   Genes: HMPREF0276_RS02120

8. adenosine hydrolase, EC 3.2.2.8
   Adenosine + H2O => Adenine + D-ribose  (cytosol)
   Genes: HMPREF0276_RS06895 or HMPREF0276_RS03310 or HMPREF0276_RS05940

9. 5-Nucleotidase (IMP), EC 3.1.3.5, 3.1.3.99
   H2O + IMP => Inosine + phosphate  (cytosol)
   Genes: HMPREF0276_RS08200 or HMPREF0276_RS06470

10. xanthine phosphoribosyltransferase, EC 2.4.2.22, 2.4.2.8
   5-Phospho-alpha-D-ribose 1-diphosphate + Xanthine => Diphosphate + Xanthosine 5-phosphate  (cytosol)
   Genes: HMPREF0276_RS07920 or HMPREF0276_RS00715

Genes: HMPREF0276_RS03175, HMPREF0276_RS03180, HMPREF0276_RS02970, HMPREF0276_RS06895, HMPREF0276_RS03310, HMPREF0276_RS05940, HMPREF0276_RS08200, HMPREF0276_RS06470, HMPREF0276_RS02120, HMPREF0276_RS07920, HMPREF0276_RS00715

Subsystem: Purine catabolism